Organism: Sorghum bicolor
Source: MapMan bin assignment (PLAZA 5.0)

Genes assigned to this bin (6):
LOC8085559 LOC8066783 LOC8071161 LOC8054595 LOC8055549 LOC8074703

MapMan bin: Protein modification > phosphorylation > TKL protein kinase superfamily > LRR-VIII protein kinase families > protein kinase (LRR-VIII-2)
Identifier: 18.4.1.8.2
Parent bin: Protein modification > phosphorylation > TKL protein kinase superfamily > LRR-VIII protein kinase families
